Viral life cycle - HIV-1 - Haloarcula taiwanensis
KEGG pathway hta03250
Organism: Haloarcula taiwanensis (Prokaryotes > Archaea > Methanobacteriota > Haloarcula)
Derived from the reference map by orthology, which does not show that the pathway is active here.
Class: Genetic Information Processing > Information processing in viruses

Genes:
* BVU17_02685: peptidylprolyl isomerase [K03767; EC 5.2.1.8]
* BVU17_00515: DNA-directed RNA polymerase subunit E'' [K15171]
* BVU17_06565: transcription elongation factor Spt5 [K15172]
